A KEGG organism pathway
Organism: Erwinia rhapontici (Prokaryotes > Bacteria > Enterobacteria > Erwinia)
Derived from the reference map by orthology, which does not show that the pathway is active here.

Genes
rnc (LJN55_17475): ribonuclease III [K03685; EC 3.1.26.3]
orn (LJN55_20845): oligoribonuclease [K13288; EC 3.1.-.-]

The pathway described above: Ribosome biogenesis in eukaryotes - Erwinia rhapontici
KEGG pathway erp03008
Class: Genetic Information Processing > Translation
